pyridoxal 5'-phosphate salvage II (plants) in Hypericibacter adhaerens
Subsystem of Hypericibacter-adhaerens (paromita98/RECONSTRUCTION-OF-GENOME-SCALE-METABOLIC-MODEL), a genome-scale metabolic model of Hypericibacter adhaerens. It holds 9 reactions and 11 genes.

1. Pyridoxine:NADP+ 4-oxidoreductase (rxn01249_c0), EC 1.1.1.65
   NADP + Pyridoxol ⇌ H+ + NADPH + Pyridoxal  (cytosol)
   KEGG R01708; MetaNetX MNXR103366

2. ATP:pyridoxal 5'-phosphotransferase (rxn00124_c0), EC 2.7.1.35
   ATP + Pyridoxal → H+ + ADP + Pyridoxal phosphate  (cytosol)
   KEGG R00174; MetaNetX MNXR103361

3. pyridoxine 5'-phosphate oxidase (anaerboic (rxn09071_c0), EC 1.4.3.5
   NAD + Pyridoxine phosphate ⇌ H+ + NADH + Pyridoxal phosphate  (cytosol)
   Genes: NZ_CP042582_1_4187375_4186758

4. Pyridoxamine:oxygen oxidoreductase (deaminating) (rxn01251_c0), EC 1.4.3.5
   H2O + O2 + PM → H2O2 + NH3 + Pyridoxal  (cytosol)
   Genes: NZ_CP042582_1_4187375_4186758
   KEGG R01710; MetaNetX MNXR103367

5. Pyridoxine:oxygen oxidoreductase (deaminating) (rxn01252_c0), EC 1.1.3.12
   O2 + Pyridoxol → H2O2 + Pyridoxal  (cytosol)
   Genes: NZ_CP042582_1_1413706_1412099 or NZ_CP042582_1_1814470_1816086 or NZ_CP042582_1_2959219_2960829 or NZ_CP042582_1_4187375_4186758 or NZ_CP042582_1_4292105_4290672 or NZ_CP042582_1_4611159_4609540 or NZ_CP042582_1_4783368_4784954 or NZ_CP042582_1_5119920_5121512 or NZ_CP042582_1_5752021_5750396 or NZ_CP042582_1_5757628_5759265 or NZ_CP042582_1_869688_871274
   KEGG R01711; MetaNetX MNXR103363

6. ATP:pyridoxine 5'-phosphotransferase (rxn01396_c0), EC 2.7.1.35
   ATP + Pyridoxol → H+ + ADP + Pyridoxine phosphate  (cytosol)
   KEGG R01909; MetaNetX MNXR103362

7. Pyridoxine 5-phosphate:oxygen oxidoreductase (deaminating) (rxn00209_c0), EC 1.4.3.5
   O2 + Pyridoxine phosphate → H2O2 + Pyridoxal phosphate  (cytosol)
   Genes: NZ_CP042582_1_4187375_4186758
   KEGG R00278; MetaNetX MNXR102438

8. ATP:pyridoxal 5'-phosphotransferase (rxn01807_c0), EC 2.7.1.35
   ATP + PM → H+ + ADP + Pyridoxamine phosphate  (cytosol)
   KEGG R02493; MetaNetX MNXR103357

9. Pyridoxamine-5'-phosphate:oxygen oxidoreductase (deaminating) (rxn00208_c0), EC 1.4.3.5
   H2O + O2 + Pyridoxamine phosphate → H2O2 + NH3 + Pyridoxal phosphate  (cytosol)
   Genes: NZ_CP042582_1_4187375_4186758
   KEGG R00277; MetaNetX MNXR103355